L-methionine biosynthesis via de novo pathway in Thermocrinis ruber

Class: Amino-acid biosynthesis. Proteins placed by automatic annotation (unreviewed entries).

Sub-pathway: L-homoserine from L-aspartate
Step 1 of 3: aspartate kinase (EC 2.7.2.4). Genes: THERU_03235 (W0DG46)
  L-aspartate + ATP = 4-phospho-L-aspartate + ADP [RHEA:23776]
Step 2 of 3: aspartate-semialdehyde dehydrogenase (EC 1.2.1.11). Genes: asd (THERU_07895, W0DE35)
  L-aspartate 4-semialdehyde + phosphate + NADP(+) = 4-phospho-L-aspartate + NADPH + H(+) [RHEA:24284]
Step 3 of 3: homoserine dehydrogenase (EC 1.1.1.3). Genes: THERU_00515 (W0DDR6)
  L-homoserine + NADP(+) = L-aspartate 4-semialdehyde + NADPH + H(+) [RHEA:15761]

Sub-pathway: L-methionine from L-homocysteine (MetE route)
Step 1 of 1: 5-methyltetrahydropteroyltriglutamate--homocysteine S-methyltransferase (EC 2.1.1.14). Genes: metE (THERU_06830, W0DDK9)
  5-methyltetrahydropteroyltri-L-glutamate + L-homocysteine = tetrahydropteroyltri-L-glutamate + L-methionine [RHEA:21196]
